Pantothenate and CoA biosynthesis in Photobacterium phosphoreum
Subsystem of Photobacterium_phosphoreum_S19_bc15_testmultiplegenomes (TheMEMOLab/SalmonMicrobialGenomeAtlas_SMGA), a genome-scale metabolic model of Photobacterium phosphoreum. It holds 13 reactions and 9 genes.
The model file names no subsystems; reactions are grouped by the subsystem or pathway that their identifiers have in BiGG, VMH, KEGG or MetaCyc, so a group may be only a fragment of its pathway.

1. Pantoate NADP plus 2 oxidoreductase (R_rxn01790), EC 1.1.1.169
   Nicotinamide adenine dinucleotide phosphate + pant_R ⇌ H+ + Nicotinamide adenine dinucleotide phosphate - reduced + 2-Dehydropantoate  (cytosol)
   Genes: Photobacterium_phosphoreum_S19_bc15__testmultiplegenomes.RAST.CDS.2731

2. 5 10 Methylenetetrahydrofolate 3 methyl 2 oxobutanoate hydroxymethyltransferase (R_rxn00912), EC 2.1.2.11
   H2O + 5,10-Methylenetetrahydrofolate + 3-Methyl-2-oxobutanoate ⇌ 5,6,7,8-Tetrahydrofolate + 2-Dehydropantoate  (cytosol)
   Genes: Photobacterium_phosphoreum_S19_bc15__testmultiplegenomes.RAST.CDS.751

3. ATP pantothenate 4 phosphotransferase (R_rxn02128), EC 2.7.1.33, 2.7.1.34
   ATP + Pantetheine → H+ + ADP + Pantetheine 4'-phosphate  (cytosol)
   Genes: Photobacterium_phosphoreum_S19_bc15__testmultiplegenomes.RAST.CDS.190

4. ATP pantetheine 4 phosphate adenylyltransferase (R_rxn02175), EC 2.7.7.3
   ATP + Pantetheine 4'-phosphate → Diphosphate + Dephospho-CoA  (cytosol)
   Genes: Photobacterium_phosphoreum_S19_bc15__testmultiplegenomes.RAST.CDS.499

5. ATP dephospho CoA 3 phosphotransferase (R_rxn00100), EC 2.7.1.24
   ATP + Dephospho-CoA → H+ + ADP + Coenzyme A  (cytosol)
   Genes: Photobacterium_phosphoreum_S19_bc15__testmultiplegenomes.RAST.CDS.726

6. 2 3 Dihydroxy 3 methylbutanoate NADP plus oxidoreductase isomerizing (R_rxn02186), EC 1.1.1.86
   H+ + Nicotinamide adenine dinucleotide phosphate - reduced + alac_S ⇌ Nicotinamide adenine dinucleotide phosphate + (R)-2,3-Dihydroxy-3-methylbutanoate  (cytosol)
   Genes: Photobacterium_phosphoreum_S19_bc15__testmultiplegenomes.RAST.CDS.375

7. 2 3 Dihydroxy 3 methylbutanoate hydro lyase (R_rxn00898), EC 4.2.1.9
   (R)-2,3-Dihydroxy-3-methylbutanoate → H2O + 3-Methyl-2-oxobutanoate  (cytosol)
   Genes: Photobacterium_phosphoreum_S19_bc15__testmultiplegenomes.RAST.CDS.320

8. ATP pantothenate 4 phosphotransferase (R_rxn03047), EC 2.7.1.33
   ATP + N-[(R)-pantothenoyl]-L-cysteinate → H+ + ADP + N-((R)-4-Phosphopantothenoyl)-L-cysteine  (cytosol)
   Genes: Photobacterium_phosphoreum_S19_bc15__testmultiplegenomes.RAST.CDS.190

9. N R 4 Phosphopantothenoyl L cysteine carboxy lyase (R_rxn02341), EC 4.1.1.36
   H+ + N-((R)-4-Phosphopantothenoyl)-L-cysteine → CO2 + Pantetheine 4'-phosphate  (cytosol)
   Genes: Photobacterium_phosphoreum_S19_bc15__testmultiplegenomes.RAST.CDS.492

10. CoA apo acyl carrier protein pantetheinephosphotransferase (R_rxn06023), EC 2.7.8.-, 2.7.8.7
   Coenzyme A + Apoprotein ⇌ Adenosine 3',5'-bisphosphate + ACP  (cytosol)
   Genes: Photobacterium_phosphoreum_S19_bc15__testmultiplegenomes.RAST.CDS.834

11. ATP pantothenate 4 phosphotransferase (R_rxn12510), EC 2.7.1.33
   ATP + pnto_R → H+ + ADP + D-4'-Phosphopantothenate  (cytosol)
   Genes: Photobacterium_phosphoreum_S19_bc15__testmultiplegenomes.RAST.CDS.190

12. 4 Phosphopantothenate L cysteine ligase (R_rxn09177), EC 6.3.2.5
   CTP + L-Cysteine + D-4'-Phosphopantothenate → 2 H+ + Diphosphate + CMP + N-((R)-4-Phosphopantothenoyl)-L-cysteine  (cytosol)
   Genes: Photobacterium_phosphoreum_S19_bc15__testmultiplegenomes.RAST.CDS.492

13. 4 Phosphopantothenate L cysteine ligase (R_rxn12512), EC 6.3.2.5, 6.3.2.51
   ATP + L-Cysteine + D-4'-Phosphopantothenate → 2 H+ + Diphosphate + AMP + N-((R)-4-Phosphopantothenoyl)-L-cysteine  (cytosol)
   Genes: Photobacterium_phosphoreum_S19_bc15__testmultiplegenomes.RAST.CDS.492

Genes: Photobacterium_phosphoreum_S19_bc15__testmultiplegenomes.RAST.CDS.726, Photobacterium_phosphoreum_S19_bc15__testmultiplegenomes.RAST.CDS.320, Photobacterium_phosphoreum_S19_bc15__testmultiplegenomes.RAST.CDS.751, Photobacterium_phosphoreum_S19_bc15__testmultiplegenomes.RAST.CDS.2731, Photobacterium_phosphoreum_S19_bc15__testmultiplegenomes.RAST.CDS.190, Photobacterium_phosphoreum_S19_bc15__testmultiplegenomes.RAST.CDS.499, Photobacterium_phosphoreum_S19_bc15__testmultiplegenomes.RAST.CDS.375, Photobacterium_phosphoreum_S19_bc15__testmultiplegenomes.RAST.CDS.492, Photobacterium_phosphoreum_S19_bc15__testmultiplegenomes.RAST.CDS.834